# Base excision repair - Nothoprocta perdicaria (Chilean tinamou)
KEGG pathway npd03410
Organism: Nothoprocta perdicaria (Chilean tinamou) (Eukaryotes > Animals > Birds > Palaeognathae)
The steps and any description are KEGG's general ones. This genome's genes are matched to them by orthology.
Class: Genetic Information Processing > Replication and repair

Genes
* POLE (112956378): DNA polymerase epsilon catalytic subunit A [K02324; EC 2.7.7.7]
* POLE2 (112957797): DNA polymerase epsilon subunit 2 isoform X1 [K02325; EC 2.7.7.7]
* POLE3 (112956126): DNA polymerase epsilon subunit 3 [K02326; EC 2.7.7.7]
* POLB (112953872): DNA polymerase beta [K02330; EC 2.7.7.7, 4.2.99.-]
* POLG (112944802): DNA polymerase subunit gamma-1 [K02332; EC 2.7.7.7]
* POLG2 (112953715): DNA polymerase subunit gamma-2, mitochondrial [K02333]
* POLD3 (112949168): DNA polymerase delta subunit 3 [K03504]
* POLE4 (112943941): DNA polymerase epsilon subunit 4 [K03506; EC 2.7.7.7]
* POLL (112957079): DNA polymerase lambda [K03512; EC 2.7.7.7, 4.2.99.-]
* MUTYH (112959591): adenine DNA glycosylase [K03575; EC 3.2.2.31]
* UNG (112945216): uracil-DNA glycosylase [K03648; EC 3.2.2.27]
* MPG (112955627): DNA-3-methyladenine glycosylase [K03652; EC 3.2.2.21]
* OGG1 (112958705): N-glycosylase/DNA lyase [K03660; EC 3.2.2.-, 4.2.99.18]
* FEN1 (112952714): flap endonuclease 1 [K04799; EC 3.1.-.-]
* PCNA (112950905): proliferating cell nuclear antigen [K04802]
* PARG (112950481): poly(ADP-ribose) glycohydrolase [K07759; EC 3.2.1.143]
* NEIL1 (112958842): endonuclease 8-like 1 [K10567; EC 3.2.2.-, 4.2.99.18]
* NEIL2 (112948505): endonuclease 8-like 2 [K10568; EC 3.2.2.-, 4.2.99.18]
* NEIL3 (112948545): endonuclease 8-like 3 [K10569; EC 3.2.2.-, 4.2.99.18]
* LIG1 (112954082): DNA ligase 1 [K10747; EC 6.5.1.1, 6.5.1.6, 6.5.1.7]
* RFC1 (112945924): replication factor C subunit 1 isoform X1 [K10754]
* RFC4 (112952555): replication factor C subunit 4 [K10755]
* RFC2 (112956724): replication factor C subunit 2 [K10755]
* RFC3 (112942886): replication factor C subunit 3 [K10756]
* RFC5 (112950377): replication factor C subunit 5 [K10756]
* NTHL1 (112959792): endonuclease III-like protein 1 [K10773; EC 3.2.2.-, 4.2.99.18]
* LIG3 (112945408): DNA ligase 3 [K10776; EC 6.5.1.1]
* PARP4 (112943770): poly [ADP-ribose] polymerase 4 [K10798; EC 2.4.2.-]
* MBD4 (112958725): methyl-CpG-binding domain protein 4 [K10801; EC 3.2.2.-]
* HMGB1 (112956323): high mobility group protein B1 [K10802]
* TDP1 (112953705): tyrosyl-DNA phosphodiesterase 1 [K10862; EC 3.1.4.-]
* APTX (112948931): aprataxin [K10863; EC 3.6.1.70, 3.6.1.71, 3.6.1.72]
* ADPRS (112950922): poly(ADP-ribose) glycohydrolase ARH3 [K11687; EC 3.2.1.143]
* TDG (112958395): G/T mismatch-specific thymine DNA glycosylase [K20813; EC 3.2.2.29]
* PARP1 (112942771): poly [ADP-ribose] polymerase 1 [K24070; EC 2.4.2.30]
